16S rRNA modification in Ferroplasma acidarmanus Fer1

Genome GCF_000152265.2 (Thermoplasmatota); 5 of 16 orthologous groups present.

- RsmA, 16S rRNA A1518 and A1519 N6-dimethyltransferase RsmA/KsgA/DIM1 (COG0030; EC 2.1.1.182): FACI_RS05080 (WP_009887059.1, 239 aa), FACI_RS06755 (WP_009887386.1, 177 aa)
  adenosine(1518)/adenosine(1519) in 16S rRNA + 4 S-adenosyl-L-methionine = N(6)-dimethyladenosine(1518)/N(6)-dimethyladenosine(1519) in 16S rRNA + 4 S-adenosyl-L-homocysteine + 4 H(+)
- Nop10, rRNA maturation protein Nop10 (COG2260): FACI_RS03770 (WP_009886794.1, 59 aa)
- Tsr3, rRNA processing protein Tsr3, pseudoU aminocarboxypropyltransferase (COG2042; EC 2.5.1.-): FACI_RS04090 (WP_009886861.1, 164 aa)
- GAR1, rRNA processing protein Gar1 (COG3277): FACI_RS07165 (WP_009887475.1, 70 aa)
- RlmE, 16S rRNA U1369 methylase RlmE/FtsJ (COG0293): FACI_RS05395 (WP_009887120.1, 194 aa)
Not found in this genome: RsmB (COG0144), RsmC (COG2813), RsmD (COG0742), RsmE (COG1385), RsmG (COG0357), RmsH (COG0275), RsmI (COG0313), RimM (COG0806), RsuA (COG1187), IMP4 (COG2136), YbeY (COG0319)
